# Cobalamin transport and metabolism - Emydura macquarii macquarii (eastern short-necked turtle)
KEGG pathway emq04980
Organism: Emydura macquarii macquarii (eastern short-necked turtle) (Eukaryotes > Animals > Reptiles > Testudines)
Projected from a reference pathway through KEGG orthologs, so not all of it need apply to this organism.
Only part of this genome's gene assignments is listed here.
Class: Organismal Systems > Digestive system

## Interactions and regulation (reference wiring, genes placed by orthology)
- Key: -> activation, -| inhibition, => induced expression, =| repressed expression, --- binding, -+- dissociation, ..> indirect effect, -/- lost interaction, ... state change.
- 137148596 [TCN1] --- Cyanocobalamin/Methylcobalamin/Cobamide coenzyme
- ZNF76/ZNF143 is linked to THAP11 (relation type not given)
- MMAB -> Cob(II)alamin (binding/association)
- Cobamide coenzyme -> MMUT

## Genes
- MMAB (137147412): cob(I)alamin adenosyltransferase [K00798; EC 2.5.1.17]
- MMUT (137150896): methylmalonyl-CoA mutase [K01847; EC 5.4.99.2]
- ABCD4 (137143562): ATP-binding cassette, subfamily D (ALD), member 4 [K05678; EC 7.6.2.8]
- LMBRD1 (137162625): LMBR1 domain-containing protein 1 [K14617]
- ZNF76 (137142349): zinc finger protein 143/76 [K20828]
- ZNF143 (137148160): zinc finger protein 143/76 [K20828]
- THAP11 (137156356): THAP domain-containing protein 11 [K23211]
- 137148596: transcobalamin-1 [K25741]
